Zpz_sc02914.1.g00050.1.am.mkhc targets (part 2 of 3)
Zoysia pacifica, PlantRegMap

Genes with the motif in their promoter, continued:
Zpz_sc00545.1.g00100.1.am.mk Zpz_sc00546.1.g00140.1.am.mk Zpz_sc00546.1.g00220.1.sm.mkhc Zpz_sc00548.1.g00190.1.am.mk Zpz_sc00550.1.g00050.1.sm.mkhc Zpz_sc00555.1.g00160.1.am.mk Zpz_sc00556.1.g00060.1.sm.mk Zpz_sc00557.1.g00130.1.sm.mk Zpz_sc00559.1.g00120.1.am.mk Zpz_sc00560.1.g00050.1.sm.mkhc Zpz_sc00562.1.g00060.1.sm.mkhc Zpz_sc00562.1.g00320.1.am.mk Zpz_sc00563.1.g00010.1.sm.mk Zpz_sc00566.1.g00080.1.am.mk Zpz_sc00568.1.g00070.1.am.mk Zpz_sc00568.1.g00120.1.am.mk Zpz_sc00568.1.g00180.1.am.mk Zpz_sc00569.1.g00090.1.am.mk Zpz_sc00572.1.g00110.1.sm.mkhc Zpz_sc00576.1.g00030.1.sm.mkhc Zpz_sc00576.1.g00040.1.sm.mkhc Zpz_sc00576.1.g00070.1.am.mk Zpz_sc00578.1.g00220.1.am.mk Zpz_sc00579.1.g00060.1.am.mk Zpz_sc00579.1.g00170.1.am.mk
Zpz_sc00582.1.g00130.1.am.mkhc Zpz_sc00586.1.g00210.1.am.mkhc Zpz_sc00587.1.g00030.1.sm.mk Zpz_sc00588.1.g00040.1.sm.mkhc Zpz_sc00588.1.g00140.1.am.mk Zpz_sc00588.1.g00250.1.am.mk Zpz_sc00588.1.g00310.1.am.mk Zpz_sc00589.1.g00100.1.am.mkhc Zpz_sc00589.1.g00240.1.am.mk Zpz_sc00592.1.g00170.1.sm.mk Zpz_sc00596.1.g00140.1.am.mk Zpz_sc00600.1.g00070.1.am.mk Zpz_sc00606.1.g00290.1.sm.mkhc Zpz_sc00607.1.g00280.1.am.mk Zpz_sc00611.1.g00100.1.am.mk Zpz_sc00612.1.g00050.1.sm.mk Zpz_sc00615.1.g00100.1.sm.mk Zpz_sc00616.1.g00060.1.sm.mk Zpz_sc00619.1.g00090.1.am.mk Zpz_sc00619.1.g00100.1.am.mk Zpz_sc00620.1.g00230.1.am.mk Zpz_sc00621.1.g00140.1.sm.mk Zpz_sc00621.1.g00150.1.am.mk Zpz_sc00621.1.g00250.1.sm.mk Zpz_sc00621.1.g00270.1.am.mk
Zpz_sc00622.1.g00110.1.am.mk Zpz_sc00623.1.g00130.1.am.mk Zpz_sc00627.1.g00280.1.am.mk Zpz_sc00627.1.g00300.1.sm.mkhc Zpz_sc00627.1.g00440.1.sm.mk Zpz_sc00629.1.g00160.1.am.mkhc Zpz_sc00630.1.g00060.1.am.mk Zpz_sc00630.1.g00070.1.am.mk Zpz_sc00633.1.g00370.1.am.mk Zpz_sc00635.1.g00210.1.am.mkhc Zpz_sc00638.1.g00070.1.am.mkhc Zpz_sc00639.1.g00060.1.am.mk Zpz_sc00641.1.g00040.1.sm.mk Zpz_sc00643.1.g00170.1.sm.mkhc Zpz_sc00644.1.g00080.1.am.mk Zpz_sc00648.1.g00040.1.am.mk Zpz_sc00650.1.g00160.1.am.mk Zpz_sc00651.1.g00140.1.am.mk Zpz_sc00653.1.g00130.1.sm.mkhc Zpz_sc00657.1.g00310.1.am.mk Zpz_sc00659.1.g00170.1.sm.mk Zpz_sc00659.1.g00310.1.am.mk Zpz_sc00659.1.g00370.1.am.mk Zpz_sc00660.1.g00280.1.sm.mkhc Zpz_sc00662.1.g00030.1.am.mk
Zpz_sc00663.1.g00070.1.sm.mkhc Zpz_sc00664.1.g00020.1.am.mk Zpz_sc00665.1.g00150.1.sm.mk Zpz_sc00665.1.g00320.1.am.mk Zpz_sc00666.1.g00080.1.am.mkhc Zpz_sc00666.1.g00200.1.am.mk Zpz_sc00667.1.g00090.1.sm.mk Zpz_sc00670.1.g00060.1.sm.mkhc Zpz_sc00673.1.g00130.1.sm.mk Zpz_sc00675.1.g00040.1.am.mk Zpz_sc00675.1.g00070.1.sm.mk Zpz_sc00675.1.g00110.1.am.mk Zpz_sc00676.1.g00100.1.am.mk Zpz_sc00676.1.g00110.1.am.mk Zpz_sc00676.1.g00130.1.am.mk Zpz_sc00680.1.g00070.1.sm.mk Zpz_sc00684.1.g00060.1.am.mk Zpz_sc00687.1.g00030.1.am.mk Zpz_sc00689.1.g00020.1.am.mkhc Zpz_sc00692.1.g00060.1.am.mkhc Zpz_sc00693.1.g00020.1.am.mkhc Zpz_sc00693.1.g00040.1.am.mk Zpz_sc00695.1.g00120.1.sm.mk Zpz_sc00696.1.g00150.1.am.mk Zpz_sc00697.1.g00170.1.sm.mkhc
Zpz_sc00699.1.g00130.1.am.mk Zpz_sc00701.1.g00020.1.sm.mk Zpz_sc00701.1.g00080.1.sm.mk Zpz_sc00703.1.g00070.1.sm.mkhc Zpz_sc00708.1.g00190.1.am.mkhc Zpz_sc00717.1.g00170.1.am.mk Zpz_sc00719.1.g00070.1.am.mk Zpz_sc00721.1.g00130.1.am.mk Zpz_sc00728.1.g00070.1.am.mk Zpz_sc00729.1.g00050.1.am.mk Zpz_sc00733.1.g00130.1.am.mkhc Zpz_sc00735.1.g00030.1.am.mk Zpz_sc00736.1.g00010.1.am.mk Zpz_sc00737.1.g00060.1.am.mk Zpz_sc00744.1.g00100.1.am.mk Zpz_sc00744.1.g00110.1.am.mk Zpz_sc00747.1.g00090.1.am.mk Zpz_sc00750.1.g00060.1.sm.mk Zpz_sc00751.1.g00130.1.sm.mkhc Zpz_sc00753.1.g00060.1.am.mk Zpz_sc00755.1.g00070.1.am.mk Zpz_sc00755.1.g00090.1.sm.mk Zpz_sc00755.1.g00100.1.am.mk Zpz_sc00756.1.g00020.1.am.mk Zpz_sc00759.1.g00040.1.sm.mk
Zpz_sc00760.1.g00120.1.am.mk Zpz_sc00761.1.g00130.1.sm.mkhc Zpz_sc00764.1.g00040.1.sm.mkhc Zpz_sc00765.1.g00120.1.am.mk Zpz_sc00766.1.g00050.1.am.mk Zpz_sc00767.1.g00050.1.sm.mkhc Zpz_sc00767.1.g00130.1.am.mk Zpz_sc00768.1.g00140.1.am.mk Zpz_sc00769.1.g00030.1.am.mkhc Zpz_sc00769.1.g00230.1.sm.mkhc Zpz_sc00771.1.g00020.1.am.mk Zpz_sc00771.1.g00100.1.am.mk Zpz_sc00772.1.g00050.1.am.mk Zpz_sc00772.1.g00210.1.sm.mkhc Zpz_sc00772.1.g00270.1.am.mkhc Zpz_sc00773.1.g00040.1.am.mk Zpz_sc00773.1.g00050.1.am.mk Zpz_sc00774.1.g00300.1.am.mk Zpz_sc00776.1.g00070.1.am.mk Zpz_sc00777.1.g00130.1.sm.mkhc Zpz_sc00783.1.g00190.1.am.mkhc Zpz_sc00785.1.g00110.1.am.mk Zpz_sc00788.1.g00020.1.am.mk Zpz_sc00788.1.g00110.1.am.mk Zpz_sc00792.1.g00060.1.sm.mk
Zpz_sc00793.1.g00270.1.am.mkhc Zpz_sc00795.1.g00020.1.am.mk Zpz_sc00796.1.g00310.1.am.mk Zpz_sc00797.1.g00070.1.es.mkhc Zpz_sc00797.1.g00150.1.sm.mk Zpz_sc00800.1.g00020.1.sm.mkhc Zpz_sc00802.1.g00190.1.am.mk Zpz_sc00802.1.g00200.1.am.mk Zpz_sc00803.1.g00040.1.sm.mk Zpz_sc00803.1.g00170.1.am.mk Zpz_sc00804.1.g00140.1.am.mk Zpz_sc00807.1.g00120.1.sm.mkhc Zpz_sc00810.1.g00010.1.sm.mkhc Zpz_sc00810.1.g00100.1.sm.mk Zpz_sc00811.1.g00120.1.sm.mk Zpz_sc00814.1.g00080.1.am.mk Zpz_sc00817.1.g00110.1.sm.mk Zpz_sc00819.1.g00060.1.am.mk Zpz_sc00819.1.g00080.1.am.mkhc Zpz_sc00821.1.g00070.1.sm.mk Zpz_sc00821.1.g00090.1.am.mk Zpz_sc00822.1.g00010.1.sm.mk Zpz_sc00826.1.g00040.1.am.mk Zpz_sc00829.1.g00060.1.sm.mk Zpz_sc00831.1.g00060.1.sm.mkhc
Zpz_sc00831.1.g00140.1.am.mk Zpz_sc00832.1.g00100.1.am.mk Zpz_sc00833.1.g00100.1.am.mk Zpz_sc00835.1.g00170.1.sm.mkhc Zpz_sc00837.1.g00010.1.am.mk Zpz_sc00838.1.g00130.1.am.mk Zpz_sc00838.1.g00160.1.sm.mk Zpz_sc00845.1.g00080.1.am.mk Zpz_sc00848.1.g00060.1.am.mk Zpz_sc00850.1.g00130.1.sm.mkhc Zpz_sc00859.1.g00100.1.am.mk Zpz_sc00859.1.g00130.1.sm.mk Zpz_sc00859.1.g00220.1.am.mk Zpz_sc00865.1.g00300.1.am.mk Zpz_sc00868.1.g00020.1.am.mk Zpz_sc00869.1.g00050.1.am.mk Zpz_sc00872.1.g00120.1.sm.mk Zpz_sc00876.1.g00060.1.am.mk Zpz_sc00877.1.g00050.1.am.mk Zpz_sc00878.1.g00090.1.am.mk Zpz_sc00879.1.g00100.1.am.mk Zpz_sc00882.1.g00050.1.am.mk Zpz_sc00889.1.g00030.1.sm.mk Zpz_sc00890.1.g00030.1.sm.mkhc Zpz_sc00892.1.g00230.1.sm.mk
Zpz_sc00894.1.g00070.1.am.mkhc Zpz_sc00899.1.g00180.1.am.mk Zpz_sc00899.1.g00220.1.am.mk Zpz_sc00900.1.g00070.1.am.mk Zpz_sc00903.1.g00050.1.am.mk Zpz_sc00903.1.g00190.1.sm.mk Zpz_sc00903.1.g00220.1.sm.mkhc Zpz_sc00905.1.g00040.1.am.mk Zpz_sc00907.1.g00100.1.sm.mk Zpz_sc00908.1.g00080.1.am.mk Zpz_sc00911.1.g00200.1.am.mk Zpz_sc00915.1.g00070.1.sm.mkhc Zpz_sc00918.1.g00140.1.sm.mkhc Zpz_sc00924.1.g00040.1.am.mk Zpz_sc00928.1.g00030.1.am.mk Zpz_sc00928.1.g00070.1.sm.mkhc Zpz_sc00931.1.g00090.1.am.mk Zpz_sc00933.1.g00090.1.am.mk Zpz_sc00934.1.g00100.1.am.mk Zpz_sc00938.1.g00040.1.am.mk Zpz_sc00938.1.g00080.1.am.mkhc Zpz_sc00940.1.g00100.1.sm.mkhc Zpz_sc00943.1.g00080.1.am.mk Zpz_sc00943.1.g00160.1.sm.mkhc Zpz_sc00944.1.g00050.1.sm.mk
Zpz_sc00944.1.g00060.1.sm.mkhc Zpz_sc00944.1.g00070.1.sm.mk Zpz_sc00944.1.g00150.1.sm.mkhc Zpz_sc00945.1.g00070.1.sm.mkhc Zpz_sc00946.1.g00180.1.sm.mkhc Zpz_sc00947.1.g00040.1.am.mk Zpz_sc00947.1.g00210.1.sm.mkhc Zpz_sc00948.1.g00030.1.sm.mkhc Zpz_sc00948.1.g00050.1.sm.mkhc Zpz_sc00948.1.g00100.1.am.mk Zpz_sc00948.1.g00140.1.am.mk Zpz_sc00949.1.g00050.1.am.mk Zpz_sc00950.1.g00050.1.am.mk Zpz_sc00954.1.g00140.1.am.mk Zpz_sc00955.1.g00200.1.am.mk Zpz_sc00959.1.g00090.1.am.mk Zpz_sc00961.1.g00010.1.am.mk Zpz_sc00962.1.g00130.1.am.mk Zpz_sc00962.1.g00150.1.am.mk Zpz_sc00965.1.g00060.1.am.mk Zpz_sc00970.1.g00100.1.am.mkhc Zpz_sc00970.1.g00160.1.am.mkhc Zpz_sc00971.1.g00050.1.am.mk Zpz_sc00971.1.g00060.1.am.mkhc Zpz_sc00973.1.g00120.1.sm.mkhc
Zpz_sc00978.1.g00100.1.am.mk Zpz_sc00979.1.g00020.1.am.mk Zpz_sc00979.1.g00030.1.am.mk Zpz_sc00982.1.g00050.1.sm.mk Zpz_sc00982.1.g00160.1.sm.mkhc Zpz_sc00986.1.g00080.1.sm.mk Zpz_sc00986.1.g00140.1.sm.mk Zpz_sc00986.1.g00180.1.sm.mkhc Zpz_sc00988.1.g00070.1.am.mk Zpz_sc00995.1.g00070.1.sm.mkhc Zpz_sc00996.1.g00080.1.am.mk Zpz_sc00998.1.g00100.1.sm.mk Zpz_sc00998.1.g00110.1.am.mk Zpz_sc01001.1.g00010.1.sm.mk Zpz_sc01006.1.g00020.1.am.mk Zpz_sc01008.1.g00150.1.am.mk Zpz_sc01008.1.g00200.1.am.mk Zpz_sc01009.1.g00030.1.am.mk Zpz_sc01013.1.g00060.1.sm.mk Zpz_sc01014.1.g00080.1.am.mk Zpz_sc01019.1.g00050.1.sm.mk Zpz_sc01019.1.g00090.1.am.mkhc Zpz_sc01020.1.g00040.1.sm.mkhc Zpz_sc01021.1.g00020.1.am.mk Zpz_sc01022.1.g00180.1.am.mk
Zpz_sc01026.1.g00200.1.sm.mk Zpz_sc01027.1.g00110.1.sm.mk Zpz_sc01027.1.g00170.1.sm.mkhc Zpz_sc01027.1.g00200.1.am.mk Zpz_sc01027.1.g00260.1.am.mk Zpz_sc01029.1.g00100.1.am.mk Zpz_sc01031.1.g00010.1.sm.mkhc Zpz_sc01031.1.g00050.1.sm.mk Zpz_sc01031.1.g00080.1.am.mk Zpz_sc01033.1.g00180.1.sm.mk Zpz_sc01034.1.g00120.1.am.mkhc Zpz_sc01036.1.g00110.1.am.mk Zpz_sc01038.1.g00070.1.am.mk Zpz_sc01039.1.g00130.1.am.mk Zpz_sc01042.1.g00060.1.am.mk Zpz_sc01042.1.g00310.1.sm.mk Zpz_sc01044.1.g00100.1.am.mk Zpz_sc01045.1.g00050.1.sm.mk Zpz_sc01045.1.g00060.1.am.mk Zpz_sc01045.1.g00080.1.sm.mk Zpz_sc01047.1.g00040.1.am.mkhc Zpz_sc01049.1.g00080.1.am.mk Zpz_sc01051.1.g00070.1.am.mk Zpz_sc01055.1.g00280.1.am.mk Zpz_sc01056.1.g00180.1.sm.mkhc
Zpz_sc01056.1.g00190.1.sm.mk Zpz_sc01057.1.g00030.1.am.mkhc Zpz_sc01057.1.g00160.1.sm.mk Zpz_sc01059.1.g00080.1.sm.mk Zpz_sc01060.1.g00100.1.am.mk Zpz_sc01064.1.g00080.1.am.mkhc Zpz_sc01065.1.g00100.1.am.mk Zpz_sc01066.1.g00130.1.am.mk Zpz_sc01067.1.g00020.1.sm.mkhc Zpz_sc01069.1.g00020.1.am.mk Zpz_sc01069.1.g00030.1.am.mk Zpz_sc01069.1.g00130.1.am.mk Zpz_sc01070.1.g00030.1.sm.mk Zpz_sc01070.1.g00040.1.am.mk Zpz_sc01070.1.g00090.1.sm.mk Zpz_sc01071.1.g00060.1.sm.mk Zpz_sc01072.1.g00160.1.am.mk Zpz_sc01077.1.g00010.1.sm.mkhc Zpz_sc01077.1.g00020.1.am.mkhc Zpz_sc01080.1.g00200.1.sm.mkhc Zpz_sc01084.1.g00020.1.am.mk Zpz_sc01084.1.g00180.1.am.mk Zpz_sc01086.1.g00150.1.sm.mk Zpz_sc01088.1.g00040.1.am.mk Zpz_sc01090.1.g00100.1.am.mk
Zpz_sc01092.1.g00150.1.sm.mkhc Zpz_sc01093.1.g00160.1.am.mk Zpz_sc01094.1.g00070.1.am.mk Zpz_sc01094.1.g00110.1.sm.mk Zpz_sc01096.1.g00110.1.sm.mkhc Zpz_sc01097.1.g00030.1.sm.mk Zpz_sc01104.1.g00020.1.am.mk Zpz_sc01105.1.g00030.1.sm.mk Zpz_sc01105.1.g00190.1.sm.mk Zpz_sc01107.1.g00230.1.sm.mk Zpz_sc01108.1.g00090.1.am.mk Zpz_sc01110.1.g00020.1.am.mk Zpz_sc01112.1.g00070.1.am.mk Zpz_sc01112.1.g00190.1.sm.mkhc Zpz_sc01115.1.g00040.1.sm.mk Zpz_sc01115.1.g00050.1.sm.mk Zpz_sc01115.1.g00260.1.sm.mk Zpz_sc01116.1.g00050.1.am.mk Zpz_sc01117.1.g00110.1.am.mk Zpz_sc01123.1.g00010.1.am.mk Zpz_sc01123.1.g00060.1.am.mk Zpz_sc01124.1.g00130.1.am.mk Zpz_sc01128.1.g00100.1.sm.mk Zpz_sc01133.1.g00060.1.am.mk Zpz_sc01135.1.g00060.1.am.mk
Zpz_sc01135.1.g00070.1.sm.mk Zpz_sc01136.1.g00060.1.am.mk Zpz_sc01138.1.g00090.1.am.mk Zpz_sc01141.1.g00150.1.am.mk Zpz_sc01144.1.g00070.1.es.mkhc Zpz_sc01144.1.g00110.1.sm.mk Zpz_sc01145.1.g00220.1.sm.mkhc Zpz_sc01148.1.g00110.1.am.mkhc Zpz_sc01152.1.g00010.1.sm.mkhc Zpz_sc01160.1.g00050.1.am.mkhc Zpz_sc01163.1.g00170.1.sm.mkhc Zpz_sc01163.1.g00230.1.sm.mkhc Zpz_sc01163.1.g00240.1.am.mk Zpz_sc01165.1.g00190.1.am.mkhc Zpz_sc01166.1.g00120.1.am.mk Zpz_sc01170.1.g00010.1.am.mk Zpz_sc01171.1.g00040.1.sm.mk Zpz_sc01171.1.g00080.1.am.mkhc Zpz_sc01171.1.g00140.1.am.mk Zpz_sc01172.1.g00120.1.am.mkhc Zpz_sc01175.1.g00120.1.sm.mk Zpz_sc01175.1.g00130.1.am.mk Zpz_sc01178.1.g00020.1.sm.mkhc Zpz_sc01180.1.g00070.1.am.mk Zpz_sc01183.1.g00010.1.am.mk
Zpz_sc01185.1.g00190.1.am.mk Zpz_sc01185.1.g00250.1.sm.mk Zpz_sc01187.1.g00050.1.am.mk Zpz_sc01188.1.g00150.1.am.mk Zpz_sc01192.1.g00120.1.sm.mk Zpz_sc01193.1.g00090.1.sm.mk Zpz_sc01194.1.g00120.1.sm.mk Zpz_sc01194.1.g00190.1.am.mk Zpz_sc01198.1.g00010.1.am.mk Zpz_sc01198.1.g00200.1.am.mk Zpz_sc01199.1.g00060.1.sm.mkhc Zpz_sc01203.1.g00010.1.am.mk Zpz_sc01203.1.g00040.1.am.mk Zpz_sc01210.1.g00090.1.sm.mk Zpz_sc01211.1.g00010.1.am.mk Zpz_sc01211.1.g00190.1.am.mk Zpz_sc01212.1.g00040.1.sm.mkhc Zpz_sc01212.1.g00200.1.sm.mkhc Zpz_sc01212.1.g00210.1.sm.mk Zpz_sc01214.1.g00050.1.am.mk Zpz_sc01216.1.g00090.1.sm.mkhc Zpz_sc01216.1.g00180.1.sm.mkhc Zpz_sc01220.1.g00080.1.am.mk Zpz_sc01220.1.g00120.1.am.mk Zpz_sc01222.1.g00060.1.sm.mkhc
Zpz_sc01223.1.g00050.1.am.mk Zpz_sc01226.1.g00050.1.am.mk Zpz_sc01229.1.g00080.1.am.mk Zpz_sc01236.1.g00060.1.am.mk Zpz_sc01237.1.g00020.1.am.mk Zpz_sc01238.1.g00090.1.am.mkhc Zpz_sc01238.1.g00100.1.am.mk Zpz_sc01240.1.g00030.1.am.mk Zpz_sc01241.1.g00230.1.am.mk Zpz_sc01243.1.g00040.1.am.mk Zpz_sc01243.1.g00150.1.am.mk Zpz_sc01253.1.g00200.1.sm.mk Zpz_sc01253.1.g00210.1.sm.mkhc Zpz_sc01254.1.g00180.1.sm.mkhc Zpz_sc01255.1.g00050.1.am.mk Zpz_sc01255.1.g00060.1.sm.mk Zpz_sc01255.1.g00120.1.am.mk Zpz_sc01257.1.g00040.1.sm.mk Zpz_sc01258.1.g00180.1.am.mk Zpz_sc01263.1.g00150.1.am.mk Zpz_sc01264.1.g00110.1.am.mk Zpz_sc01268.1.g00020.1.am.mk Zpz_sc01268.1.g00030.1.am.mk Zpz_sc01270.1.g00050.1.sm.mk Zpz_sc01272.1.g00230.1.am.mk
Zpz_sc01273.1.g00100.1.am.mk Zpz_sc01275.1.g00010.1.am.mk Zpz_sc01278.1.g00140.1.sm.mk Zpz_sc01279.1.g00020.1.am.mk Zpz_sc01280.1.g00070.1.am.mk Zpz_sc01280.1.g00100.1.sm.mkhc Zpz_sc01282.1.g00240.1.am.mk Zpz_sc01284.1.g00090.1.sm.mkhc Zpz_sc01285.1.g00070.1.sm.mk Zpz_sc01286.1.g00050.1.am.mk Zpz_sc01289.1.g00180.1.sm.mk Zpz_sc01290.1.g00070.1.am.mk Zpz_sc01291.1.g00160.1.am.mkhc Zpz_sc01293.1.g00080.1.sm.mkhc Zpz_sc01296.1.g00040.1.sm.mkhc Zpz_sc01296.1.g00180.1.sm.mkhc Zpz_sc01297.1.g00140.1.am.mk Zpz_sc01299.1.g00060.1.sm.mk Zpz_sc01301.1.g00100.1.am.mk Zpz_sc01305.1.g00060.1.am.mk Zpz_sc01305.1.g00080.1.am.mkhc Zpz_sc01305.1.g00190.1.sm.mk Zpz_sc01306.1.g00020.1.am.mk Zpz_sc01309.1.g00030.1.sm.mk Zpz_sc01310.1.g00070.1.am.mk
Zpz_sc01311.1.g00060.1.am.mk Zpz_sc01313.1.g00090.1.am.mk Zpz_sc01324.1.g00090.1.am.mk Zpz_sc01324.1.g00100.1.am.mk Zpz_sc01325.1.g00070.1.am.mkhc Zpz_sc01327.1.g00070.1.am.mk Zpz_sc01329.1.g00110.1.sm.mkhc Zpz_sc01329.1.g00150.1.sm.mk Zpz_sc01330.1.g00040.1.am.mk Zpz_sc01330.1.g00130.1.sm.mk Zpz_sc01330.1.g00150.1.am.mk Zpz_sc01330.1.g00190.1.am.mk Zpz_sc01331.1.g00050.1.sm.mkhc Zpz_sc01331.1.g00070.1.am.mk Zpz_sc01331.1.g00270.1.am.mk Zpz_sc01331.1.g00290.1.am.mk Zpz_sc01339.1.g00130.1.am.mk Zpz_sc01341.1.g00070.1.sm.mk Zpz_sc01344.1.g00030.1.am.mkhc Zpz_sc01344.1.g00040.1.am.mk Zpz_sc01346.1.g00030.1.sm.mkhc Zpz_sc01346.1.g00120.1.am.mk Zpz_sc01349.1.g00090.1.am.mk Zpz_sc01358.1.g00070.1.am.mk Zpz_sc01365.1.g00110.1.am.mk
Zpz_sc01370.1.g00120.1.am.mk Zpz_sc01378.1.g00050.1.am.mk Zpz_sc01378.1.g00070.1.sm.mk Zpz_sc01382.1.g00040.1.am.mk Zpz_sc01382.1.g00090.1.sm.mkhc Zpz_sc01382.1.g00160.1.sm.mkhc Zpz_sc01387.1.g00200.1.sm.mkhc Zpz_sc01391.1.g00080.1.am.mk Zpz_sc01392.1.g00030.1.sm.mkhc Zpz_sc01396.1.g00030.1.sm.mk Zpz_sc01396.1.g00050.1.am.mk Zpz_sc01403.1.g00100.1.am.mk Zpz_sc01405.1.g00110.1.am.mk Zpz_sc01405.1.g00160.1.sm.mk Zpz_sc01405.1.g00180.1.am.mk Zpz_sc01409.1.g00070.1.am.mk Zpz_sc01411.1.g00020.1.am.mk Zpz_sc01414.1.g00020.1.am.mk Zpz_sc01417.1.g00190.1.sm.mk Zpz_sc01419.1.g00100.1.sm.mk Zpz_sc01420.1.g00020.1.am.mk Zpz_sc01421.1.g00160.1.sm.mk Zpz_sc01421.1.g00170.1.am.mk Zpz_sc01429.1.g00180.1.am.mkhc Zpz_sc01437.1.g00050.1.am.mk
Zpz_sc01447.1.g00050.1.sm.mkhc Zpz_sc01447.1.g00060.1.am.mk Zpz_sc01449.1.g00040.1.am.mkhc Zpz_sc01449.1.g00050.1.sm.mk Zpz_sc01451.1.g00050.1.am.mkhc Zpz_sc01451.1.g00140.1.am.mk Zpz_sc01453.1.g00060.1.sm.mkhc Zpz_sc01453.1.g00150.1.am.mk Zpz_sc01454.1.g00010.1.sm.mkhc Zpz_sc01454.1.g00210.1.am.mk Zpz_sc01454.1.g00240.1.sm.mkhc Zpz_sc01458.1.g00010.1.am.mk Zpz_sc01460.1.g00070.1.am.mk Zpz_sc01465.1.g00020.1.am.mk Zpz_sc01467.1.g00010.1.sm.mkhc Zpz_sc01467.1.g00130.1.sm.mk Zpz_sc01471.1.g00030.1.sm.mkhc Zpz_sc01471.1.g00080.1.am.mk Zpz_sc01482.1.g00050.1.sm.mk Zpz_sc01483.1.g00090.1.am.mk Zpz_sc01483.1.g00100.1.sm.mk Zpz_sc01483.1.g00170.1.es.mkhc Zpz_sc01486.1.g00010.1.sm.mkhc Zpz_sc01486.1.g00080.1.am.mk Zpz_sc01488.1.g00160.1.am.mk
Zpz_sc01489.1.g00130.1.sm.mk Zpz_sc01494.1.g00040.1.am.mk Zpz_sc01495.1.g00020.1.am.mk Zpz_sc01499.1.g00020.1.am.mkhc Zpz_sc01499.1.g00030.1.am.mk Zpz_sc01499.1.g00110.1.am.mk Zpz_sc01505.1.g00060.1.sm.mkhc Zpz_sc01507.1.g00120.1.sm.mkhc Zpz_sc01509.1.g00020.1.es.mkhc Zpz_sc01521.1.g00070.1.sm.mkhc Zpz_sc01523.1.g00010.1.am.mk Zpz_sc01524.1.g00120.1.am.mk Zpz_sc01524.1.g00130.1.es.mkhc Zpz_sc01524.1.g00150.1.am.mk Zpz_sc01531.1.g00060.1.sm.mkhc Zpz_sc01532.1.g00040.1.sm.mk Zpz_sc01534.1.g00030.1.sm.mk Zpz_sc01536.1.g00070.1.am.mk Zpz_sc01539.1.g00130.1.sm.mk Zpz_sc01539.1.g00150.1.am.mk Zpz_sc01545.1.g00030.1.sm.mk Zpz_sc01548.1.g00030.1.am.mk Zpz_sc01550.1.g00070.1.sm.mkhc Zpz_sc01551.1.g00050.1.am.mk Zpz_sc01553.1.g00050.1.sm.mkhc
Zpz_sc01553.1.g00060.1.sm.mk Zpz_sc01556.1.g00170.1.am.mk Zpz_sc01569.1.g00040.1.am.mk Zpz_sc01571.1.g00020.1.sm.mkhc Zpz_sc01581.1.g00090.1.sm.mk Zpz_sc01595.1.g00080.1.am.mk Zpz_sc01596.1.g00170.1.sm.mkhc Zpz_sc01599.1.g00020.1.sm.mk Zpz_sc01601.1.g00050.1.sm.mk Zpz_sc01606.1.g00160.1.am.mk Zpz_sc01615.1.g00070.1.am.mk Zpz_sc01617.1.g00060.1.am.mk Zpz_sc01619.1.g00100.1.am.mk Zpz_sc01619.1.g00110.1.sm.mkhc Zpz_sc01621.1.g00070.1.am.mk Zpz_sc01621.1.g00140.1.am.mk Zpz_sc01622.1.g00010.1.am.mk Zpz_sc01622.1.g00070.1.am.mk Zpz_sc01623.1.g00090.1.am.mk Zpz_sc01625.1.g00160.1.am.mk Zpz_sc01630.1.g00010.1.am.mk Zpz_sc01630.1.g00020.1.am.mk Zpz_sc01631.1.g00040.1.am.mk Zpz_sc01635.1.g00090.1.am.mkhc Zpz_sc01642.1.g00140.1.sm.mk
Zpz_sc01644.1.g00030.1.sm.mkhc Zpz_sc01644.1.g00050.1.am.mk Zpz_sc01644.1.g00090.1.sm.mkhc Zpz_sc01648.1.g00010.1.am.mk Zpz_sc01652.1.g00080.1.sm.mk Zpz_sc01653.1.g00160.1.am.mk Zpz_sc01655.1.g00050.1.am.mk Zpz_sc01659.1.g00060.1.am.mk Zpz_sc01663.1.g00160.1.sm.mk Zpz_sc01663.1.g00170.1.am.mk Zpz_sc01665.1.g00060.1.am.mkhc Zpz_sc01667.1.g00080.1.sm.mk Zpz_sc01673.1.g00070.1.am.mk Zpz_sc01681.1.g00120.1.sm.mkhc Zpz_sc01689.1.g00160.1.sm.mkhc Zpz_sc01693.1.g00100.1.am.mk Zpz_sc01695.1.g00040.1.am.mk Zpz_sc01697.1.g00110.1.am.mk Zpz_sc01702.1.g00090.1.sm.mk Zpz_sc01702.1.g00100.1.am.mk Zpz_sc01705.1.g00030.1.sm.mk Zpz_sc01708.1.g00050.1.am.mk Zpz_sc01708.1.g00060.1.sm.mk Zpz_sc01709.1.g00020.1.am.mk Zpz_sc01717.1.g00150.1.sm.mkhc
Zpz_sc01719.1.g00130.1.sm.mkhc Zpz_sc01724.1.g00070.1.am.mk Zpz_sc01728.1.g00090.1.am.mk Zpz_sc01730.1.g00100.1.sm.mk Zpz_sc01739.1.g00020.1.sm.mkhc Zpz_sc01740.1.g00040.1.sm.mk Zpz_sc01744.1.g00030.1.sm.mk Zpz_sc01749.1.g00010.1.am.mk Zpz_sc01749.1.g00040.1.sm.mkhc Zpz_sc01753.1.g00050.1.sm.mkhc Zpz_sc01757.1.g00050.1.am.mk Zpz_sc01759.1.g00060.1.am.mkhc Zpz_sc01761.1.g00130.1.sm.mkhc Zpz_sc01762.1.g00150.1.sm.mk Zpz_sc01763.1.g00090.1.am.mk Zpz_sc01763.1.g00100.1.am.mk Zpz_sc01772.1.g00070.1.am.mk Zpz_sc01776.1.g00060.1.sm.mkhc Zpz_sc01779.1.g00040.1.sm.mkhc Zpz_sc01793.1.g00080.1.am.mk Zpz_sc01793.1.g00130.1.am.mk Zpz_sc01793.1.g00160.1.sm.mk Zpz_sc01794.1.g00020.1.am.mk Zpz_sc01797.1.g00080.1.am.mk Zpz_sc01799.1.g00090.1.am.mk
Zpz_sc01801.1.g00060.1.am.mk Zpz_sc01801.1.g00100.1.am.mkhc Zpz_sc01811.1.g00140.1.am.mk Zpz_sc01811.1.g00150.1.am.mk Zpz_sc01819.1.g00080.1.sm.mk Zpz_sc01823.1.g00040.1.sm.mkhc Zpz_sc01823.1.g00050.1.am.mk Zpz_sc01826.1.g00130.1.am.mk Zpz_sc01829.1.g00150.1.am.mk Zpz_sc01831.1.g00040.1.sm.mk Zpz_sc01836.1.g00010.1.sm.mkhc Zpz_sc01837.1.g00010.1.am.mk Zpz_sc01844.1.g00010.1.sm.mk Zpz_sc01850.1.g00150.1.am.mk Zpz_sc01855.1.g00120.1.sm.mkhc Zpz_sc01857.1.g00140.1.am.mk Zpz_sc01861.1.g00110.1.am.mk Zpz_sc01862.1.g00170.1.am.mkhc Zpz_sc01866.1.g00050.1.am.mk Zpz_sc01866.1.g00070.1.am.mk Zpz_sc01868.1.g00090.1.sm.mk Zpz_sc01870.1.g00030.1.sm.mkhc Zpz_sc01876.1.g00050.1.am.mkhc Zpz_sc01877.1.g00080.1.am.mk Zpz_sc01879.1.g00060.1.am.mk
